Organism: Bos taurus

Inferred computationally, by protein orthology, from the curated human pathway; names of forms and residue numbers follow that pathway's proteins.

Steps in order:

Reaction 1: TPX2 binds AURKA at centrosomes
Equation: HMMR + Centrosome:AURKA + TPX2 => Centrosome:AURKA:TPX2:HMMR
Compartment: cytosol
Where:
  Centrosome:AURKA = complex of centrosome, AURKA
  centrosome = complex of TUBA4A, PAFAH1B1, SFI1, DYNC1H1, Ghost homologue of CEP290, CEP43, CKAP5, ACTR1A, PLK1, Ghost homologue of CNTRL, A0A3Q1LTC8, NDE1, YWHAG, CEP41, PPP2R1A, CEP78, PCNT, TUBG1, DYNLL1, CEP152, PLK4, CEP76, TUBA1A (LOC100141266), CCP110, CEP250, CEP63, A0A3Q1LT15, CSNK1D, PRKAR2B, NEK2, ALMS1, G3N3P2, CEP164, CEP131, CDK1, CETN2, NEDD1, A0A3Q1LPA7, YWHAE, CEP135, CSNK1E, DCTN1-2, ODF2, TUBB, MAPRE1, LOC100297905, CENPJ (CPAP), CLASP1, TUBB4A, CEP70, SSNA1, HAUS complex, CDK5RAP2, PRKACA, Ghost homologue of CEP192, SDCCAG8, PCM1, TUBB4B, DCTN2, HSP90AA1, DCTN3, Ghost homologue of DYNC1I2
  HAUS complex = complex of HAUS4, HAUS2, HAUS1, HAUS6, HAUS3, HAUS5, A0A3Q1MNB2, HAUS7
  Centrosome:AURKA:TPX2:HMMR = complex of HMMR, Centrosome:AURKA, TPX2
Evidence (PubMed): 24875404, 14580337, 21147853, 25532896, 15705883, 15498487
Next: step 2

Reaction 2: TPX2 promotes AURKA autophosphorylation
Equation: Centrosome:AURKA:TPX2:HMMR + ATP => ADP + Centrosome:p-T288-AURKA:TPX2:HMMR
Compartment: cytosol
Enzyme or catalyst: Centrosome:AURKA:TPX2:HMMR, protein serine/threonine kinase activity (active unit: AURKA) (EC 2.7.11.-)
Where:
  Centrosome:p-T288-AURKA:TPX2:HMMR = complex of HMMR, Centrosome:p-T288-AURKA, TPX2
  Centrosome:p-T288-AURKA = complex of centrosome, p-T288-AURKA
  p-T288-AURKA: with O-phospho-L-threonine at 288
Evidence (PubMed): 14580337, 21347367, 22094468

Genes (68): A0A3Q1LPA7, A0A3Q1LT15, A0A3Q1LTC8, A0A3Q1MNB2, ACTR1A, ALMS1, AURKA, CCP110, CDK1, CDK5RAP2, CEP131, CEP135, CEP152, CEP164, CEP250, CEP41, CEP43, CEP63, CEP70, CEP76, CEP78, CETN2, CKAP5, CLASP1, CPAP, CSNK1D, CSNK1E, DCTN1, DCTN2, DCTN3, DYNC1H1, DYNLL1, G3N3P2, HAUS1, HAUS2, HAUS3, HAUS4, HAUS5, HAUS6, HAUS7, HMMR, HSP90AA1, LOC100141266, LOC100297905, MAPRE1, NDE1, NEDD1, NEK2, ODF2, PAFAH1B1, PCM1, PCNT, PLK1, PLK4, PPP2R1A, PRKACA, PRKAR2B, SDCCAG8, SFI1, SSNA1, TPX2, TUBA4A, TUBB, TUBB4A, TUBB4B, TUBG1, YWHAE, YWHAG

These steps make up the pathway: AURKA Activation by TPX2
Reactome R-BTA-8854518; GO: regulation of G2/M transition of mitotic cell cycle (GO:0010389)

Part of: G2/M Transition

Evidence (PubMed): 14580337, 21147853, 21347367, 22094468